A KEGG organism pathway
Organism: Rhodococcus opacus PD630 (Prokaryotes > Bacteria > Actinomycetota > Rhodococcus)
Derived from the reference map by orthology, which does not show that the pathway is active here.

## Reaction sequence 1
1. Propanoyl-CoA => (S)-Methylmalonyl-CoA. ATP + Propanoyl-CoA + HCO3- <=> ADP + Orthophosphate + (S)-Methylmalonyl-CoA (R01859, EC 6.4.1.3). Catalysed by acetyl-CoA/propionyl-CoA/long-chain acyl-CoA carboxylase, biotin carboxylase, biotin carboxyl carrier protein: Pd630_LPD00081, Pd630_LPD02942, Pd630_LPD07106, Pd630_LPD17024; acetyl-CoA/propionyl-CoA carboxylase carboxyl transferase subunit: Pd630_LPD05303; propionyl-CoA/long-chain acyl-CoA carboxylase carboxyl transferase subunit: Pd630_LPD00083, Pd630_LPD02955; acyl-CoA carboxylase epsilon subunit: Pd630_LPD02954.
2. (S)-Methylmalonyl-CoA <=> (R)-Methylmalonyl-CoA. (R)-Methylmalonyl-CoA <=> (S)-Methylmalonyl-CoA (R02765, EC 5.1.99.1). Catalysed by methylmalonyl-CoA/ethylmalonyl-CoA epimerase: Pd630_LPD05583.
3. (R)-Methylmalonyl-CoA <=> Succinyl-CoA (R00833, EC 5.4.99.2). Catalysed by methylmalonyl-CoA mutase: Pd630_LPD03979, Pd630_LPD03980.

## Further reactions
- Propanoyl-CoA <=> Propenoyl-CoA. Propanoyl-CoA + Oxygen <=> Propenoyl-CoA + Hydrogen peroxide (R12356, EC 1.3.3.6). Catalysed by acyl-CoA oxidase: Pd630_LPD06222.
- Propenoyl-CoA <=> 3-Hydroxypropionyl-CoA. 3-Hydroxypropionyl-CoA <=> Propenoyl-CoA + H2O (R03045, EC 4.2.1.17). Catalysed by enoyl-CoA hydratase: Pd630_LPD00492, Pd630_LPD03118, Pd630_LPD03654, Pd630_LPD05674, Pd630_LPD17005; 3-hydroxyacyl-CoA dehydrogenase / enoyl-CoA hydratase / 3-hydroxybutyryl-CoA epimerase: Pd630_LPD00606, Pd630_LPD02756.
- 3-Oxopropanoate => Acetyl-CoA. 3-Oxopropanoate + CoA + NAD+ <=> Acetyl-CoA + CO2 + NADH + H+ (R00705, EC 1.2.1.18, 1.2.1.27). Catalysed by malonate-semialdehyde dehydrogenase (acetylating) / methylmalonate-semialdehyde dehydrogenase: Pd630_LPD01834, Pd630_LPD05678.
- 3-Oxopropanoate => Acetyl-CoA. 3-Oxopropanoate + CoA + NADP+ <=> Acetyl-CoA + CO2 + NADPH + H+ (R00706, EC 1.2.1.18). Catalysed by malonate-semialdehyde dehydrogenase (acetylating) / methylmalonate-semialdehyde dehydrogenase: Pd630_LPD01834, Pd630_LPD05678.
- Oxaloacetate + Propanoyl-CoA <=> 2-Methylcitrate. 2-Methylcitrate + CoA <=> Propanoyl-CoA + Oxaloacetate + H2O (R00931, EC 2.3.3.5). Catalysed by 2-methylcitrate synthase: Pd630_LPD05750.
- 2-Methylcitrate => (Z)-But-2-ene-1,2,3-tricarboxylate. 2-Methylcitrate <=> (Z)-But-2-ene-1,2,3-tricarboxylate + H2O (R04424, EC 4.2.1.79). Catalysed by 2-methylcitrate dehydratase: Pd630_LPD05752.
- (Z)-But-2-ene-1,2,3-tricarboxylate <=> (2S,3R)-3-Hydroxybutane-1,2,3-tricarboxylate. (2S,3R)-3-Hydroxybutane-1,2,3-tricarboxylate <=> (Z)-But-2-ene-1,2,3-tricarboxylate + H2O (R04425, EC 4.2.1.99). Catalysed by aconitate hydratase A / 2-methylisocitrate dehydratase: Pd630_LPD03957.
- (2S,3R)-3-Hydroxybutane-1,2,3-tricarboxylate <=> Succinate. (2S,3R)-3-Hydroxybutane-1,2,3-tricarboxylate <=> Pyruvate + Succinate (R00409, EC 4.1.3.30). Catalysed by isocitrate/methylisocitrate lyase: Pd630_LPD06301; methylisocitrate lyase: Pd630_LPD05751.
- Propanoyl-CoA <=> Propionyladenylate. Propionyladenylate + CoA <=> AMP + Propanoyl-CoA (R00926, EC 6.2.1.1, 6.2.1.17). Catalysed by acetyl-CoA synthetase: Pd630_LPD00778, Pd630_LPD03255, Pd630_LPD05758, Pd630_LPD06940, Pd630_LPD07439; propionyl-CoA synthetase: Pd630_LPD01522.
- Propionyladenylate <=> Propanoate. ATP + Propanoate <=> Diphosphate + Propionyladenylate (R01354, EC 6.2.1.1, 6.2.1.17). Catalysed by acetyl-CoA synthetase: Pd630_LPD00778, Pd630_LPD03255, Pd630_LPD05758, Pd630_LPD06940, Pd630_LPD07439; propionyl-CoA synthetase: Pd630_LPD01522.
- Propanoate <=> Propanoyl-CoA. ATP + Propanoate + CoA <=> ADP + Orthophosphate + Propanoyl-CoA (R00920, EC 6.2.1.13). Catalysed by acetate---CoA ligase (ADP-forming): Pd630_LPD04713, Pd630_LPD04855.
- Propanoyl phosphate <=> Propanoyl-CoA. Propanoyl-CoA + Orthophosphate <=> Propanoyl phosphate + CoA (R00921, EC 2.3.1.8). Catalysed by phosphate acetyltransferase: Pd630_LPD06379.
- Thiamin diphosphate + 2-Oxobutanoate => 2-(alpha-Hydroxypropyl)thiamine diphosphate. 2-Oxobutanoate + Thiamin diphosphate <=> 2-(alpha-Hydroxypropyl)thiamine diphosphate + CO2 (R10996, EC 1.2.4.4). Catalysed by 2-oxoisovalerate dehydrogenase E1 component subunit alpha: Pd630_LPD05715, Pd630_LPD07581, Pd630_LPD07699, Pd630_LPD16178; 2-oxoisovalerate dehydrogenase E1 component subunit beta: Pd630_LPD05716, Pd630_LPD07580, Pd630_LPD07698, Pd630_LPD16179; 2-oxoisovalerate dehydrogenase E1 component: Pd630_LPD04416, Pd630_LPD07558.
- 2-(alpha-Hydroxypropyl)thiamine diphosphate + Enzyme N6-(lipoyl)lysine <=> Enzyme N6-(S-propyldihydrolipoyl)lysine + Thiamin diphosphate (R10997, EC 1.2.4.4). Catalysed by 2-oxoisovalerate dehydrogenase E1 component subunit alpha: Pd630_LPD05715, Pd630_LPD07581, Pd630_LPD07699, Pd630_LPD16178; 2-oxoisovalerate dehydrogenase E1 component subunit beta: Pd630_LPD05716, Pd630_LPD07580, Pd630_LPD07698, Pd630_LPD16179; 2-oxoisovalerate dehydrogenase E1 component: Pd630_LPD04416, Pd630_LPD07558.
- Enzyme N6-(S-propyldihydrolipoyl)lysine => Enzyme N6-(dihydrolipoyl)lysine + Propanoyl-CoA. Propanoyl-CoA + Enzyme N6-(dihydrolipoyl)lysine <=> CoA + Enzyme N6-(S-propyldihydrolipoyl)lysine (R10998, EC 2.3.1.168). Catalysed by 2-oxoisovalerate dehydrogenase E2 component (dihydrolipoyl transacylase): Pd630_LPD05717, Pd630_LPD07579, Pd630_LPD07697, Pd630_LPD16181.
- Enzyme N6-(dihydrolipoyl)lysine => Enzyme N6-(lipoyl)lysine. Enzyme N6-(dihydrolipoyl)lysine + NAD+ <=> Enzyme N6-(lipoyl)lysine + NADH + H+ (R07618, EC 1.8.1.4). Catalysed by dihydrolipoyl dehydrogenase: Pd630_LPD01804, Pd630_LPD06320, Pd630_LPD07161, Pd630_LPD07578, Pd630_LPD07696, Pd630_LPD16176.
- Propanoate <=> Propanoyl-CoA. Acetyl-CoA + Propanoate <=> Acetate + Propanoyl-CoA (R00928, EC 2.8.3.1). Catalysed by propionate CoA-transferase: Pd630_LPD03643, Pd630_LPD06617.
- Propanoate <=> Propanoyl phosphate. ATP + Propanoate <=> ADP + Propanoyl phosphate (R01353, EC 2.7.2.1). Catalysed by acetate kinase: Pd630_LPD06378.
- Propenoyl-CoA => Propanoyl-CoA. Propanoyl-CoA + NADP+ <=> Propenoyl-CoA + NADPH + H+ (R00919, EC 1.3.1.-). Catalysed by acrylyl-CoA reductase (NADPH): Pd630_LPD06879.
- beta-Alanine <=> 3-Oxopropanoate. beta-Alanine + 2-Oxoglutarate <=> 3-Oxopropanoate + L-Glutamate (R00908, EC 2.6.1.19). Catalysed by 4-aminobutyrate aminotransferase: Pd630_LPD00996; 4-aminobutyrate aminotransferase / (S)-3-amino-2-methylpropionate transaminase / 5-aminovalerate transaminase: Pd630_LPD02196, Pd630_LPD07486.
- Acetyl-CoA => Malonyl-CoA. ATP + Acetyl-CoA + HCO3- <=> ADP + Orthophosphate + Malonyl-CoA (R00742, EC 6.4.1.2). Catalysed by acetyl-CoA carboxylase biotin carboxyl carrier protein: Pd630_LPD03007; acetyl-CoA/propionyl-CoA/long-chain acyl-CoA carboxylase, biotin carboxylase, biotin carboxyl carrier protein: Pd630_LPD00081, Pd630_LPD02942, Pd630_LPD07106, Pd630_LPD17024; acetyl-CoA/propionyl-CoA carboxylase carboxyl transferase subunit: Pd630_LPD05303.
- (S)-Methylmalonate semialdehyde => Propanoyl-CoA. (S)-Methylmalonate semialdehyde + CoA + NAD+ <=> Propanoyl-CoA + CO2 + NADH + H+ (R00935, EC 1.2.1.27). Catalysed by malonate-semialdehyde dehydrogenase (acetylating) / methylmalonate-semialdehyde dehydrogenase: Pd630_LPD01834, Pd630_LPD05678.
- Succinate <=> Succinyl-CoA. ATP + Succinate + CoA <=> ADP + Orthophosphate + Succinyl-CoA (R00405, EC 6.2.1.5). Catalysed by succinyl-CoA synthetase alpha subunit: Pd630_LPD02173; succinyl-CoA synthetase beta subunit: Pd630_LPD02172.
- (S)-Lactate <=> Lactoyl-CoA. Lactoyl-CoA + Propanoate <=> (S)-Lactate + Propanoyl-CoA (R01449, EC 2.8.3.1). Catalysed by propionate CoA-transferase: Pd630_LPD03643, Pd630_LPD06617.

## Compounds on the reference map, across all species
Acetyl-CoA; Succinate; Thiamin diphosphate; Malonyl-CoA; Succinyl-CoA; beta-Alanine; Propanoyl-CoA; 2-Oxobutanoate; Glycerone phosphate; Propanoate; (S)-Lactate; 3-Oxopropanoate; (S)-Lactaldehyde; Propanal; Acrylic acid; Methylglyoxal; Propane-1,2-diol; (S)-Methylmalonyl-CoA; Propynoate; Lactoyl-CoA; Propenoyl-CoA; 3-Hydroxypropanoate; (R)-Methylmalonyl-CoA; Methylmalonate; 2-Methylcitrate; beta-Alanyl-CoA; Propanoyl phosphate; (Z)-But-2-ene-1,2,3-tricarboxylate; (2S,3R)-3-Hydroxybutane-1,2,3-tricarboxylate; Hydroxyacetone; 3-Hydroxypropionyl-CoA; Propane-1-ol; Propionyladenylate; 2-Hydroxybutanoic acid; 3-Oxopropionyl-CoA; (S)-Methylmalonate semialdehyde; Enzyme N6-(lipoyl)lysine; Enzyme N6-(dihydrolipoyl)lysine; 2-(alpha-Hydroxypropyl)thiamine diphosphate; Enzyme N6-(S-propyldihydrolipoyl)lysine; 2-Methyl-trans-aconitate

This pathway is Propanoate metabolism - Rhodococcus opacus PD630.
KEGG pathway roa00640
Class: Metabolism > Carbohydrate metabolism

## Modules complete in this genome
- Propanoyl-CoA metabolism, propanoyl-CoA => succinyl-CoA (M00741)
- Methylcitrate cycle (M00982)

## Related pathways
- Glycolysis / Gluconeogenesis; Citrate cycle (TCA cycle); Glycine, serine and threonine metabolism; Cysteine and methionine metabolism; Valine, leucine and isoleucine degradation; beta-Alanine metabolism; Pyruvate metabolism; C5-Branched dibasic acid metabolism; Pantothenate and CoA biosynthesis
